AMP biosynthesis via de novo pathway in Paracoccus alkenifer

Class: Purine metabolism. Proteins placed by automatic annotation (unreviewed entries).

Sub-pathway: AMP from IMP
Step 1 of 2: adenylosuccinate synthase (EC 6.3.4.4). Genes: purA (SAMN04488075_1484, A0A1H6LMI7)
  IMP + L-aspartate + GTP = N(6)-(1,2-dicarboxyethyl)-AMP + GDP + phosphate + 2 H(+) [RHEA:15753]
Step 2 of 2: adenylosuccinate lyase (EC 4.3.2.2). Genes: SAMN04488075_0894 (A0A1H6KFR5)
  N(6)-(1,2-dicarboxyethyl)-AMP = fumarate + AMP [RHEA:16853]
  (2S)-2-[5-amino-1-(5-phospho-beta-D-ribosyl)imidazole-4-carboxamido]succinate = 5-amino-1-(5-phospho-beta-D-ribosyl)imidazole-4-carboxamide + fumarate [RHEA:23920]
